# ZNF714
Organism: Homo sapiens
Evidence: text mining, prediction, high-throughput screens or automatic expansion of pathway diagrams; not curated as such by hand
Identifier: Q96N38
Protein name: Zinc finger protein 714

Text-mined or predicted regulation:
Transcription factors without a cited paper, each regulates transcription of ZNF714: E2F4, ETS1, FOS, FOXA1, TFAP2C [PAZAR, DoRothEA confidence D]; NFYB [ENCODE-proximal]

Intercellular roles and location: intracellular